Clusters of the STRING functional association network
Organism: Pseudoalteromonas rubra

Condensation domain: ALU43411.1, ALU43611.1, ALU44442.1, ALU44444.1, ALU44446.1, ALU45428.1, ALU45881.1
Biosynthesis of siderophore group nonribosomal peptides: ALU43395.1, ALU43398.1, entE, ALU43400.1, ALU43401.1, ALU43402.1
Mixed, incl. Penicillin amidase, and Taurine catabolism dioxygenase TauD, TfdA family: ALU43608.1, ALU43609.1, ALU45076.1, ALU43613.1, ALU43614.1
Fatty acid biosynthesis: ALU41493.1, ALU41657.1, fabA, gltA, fabG, ALU42446.1, fabG-2, fabD, ALU42748.1, ALU42904.1, ALU42987.1, ALU43324.1, accC, acsA, ALU44314.1, accA, ALU45501.1
Fatty acid biosynthesis: ALU41493.1, fabA, fabG, ALU42446.1, fabG-2, fabD, ALU42904.1, ALU42987.1, ALU44314.1, ALU45501.1
3-oxoacyl-[acyl-carrier-protein] synthase activity, and Acyl transferase: ALU41493.1, ALU42446.1, fabG-2, fabD, ALU45501.1
CoA carboxylase activity: ALU41657.1, ALU42748.1, ALU43324.1, accC, accA
Prodigiosin biosynthesis: ALU42648.1, ALU42649.1, ALU42650.1, ALU42651.1, ALU42652.1, ALU42653.1, ALU42654.1, ALU42655.1, ALU42656.1, ALU42657.1, ALU42658.1, ALU42660.1
Prodigiosin biosynthesis: ALU42648.1, ALU42654.1, ALU42655.1, ALU42656.1, ALU42657.1, ALU42658.1, ALU42660.1
Prodigiosin biosynthesis: ALU42649.1, ALU42650.1, ALU42651.1, ALU42652.1, ALU42653.1
Large ribosomal subunit, and Methylation: rplC, rplD, rplW, rplB, rplV
Valine, leucine and isoleucine degradation, and FAD binding domain: ALU41628.1, ALU41991.1, ALU41992.1, ALU41993.1, ALU41994.1, ALU42101.1, mmsB, ALU42221.1, ALU42222.1, ALU42223.1, mmsA, ALU42225.1, ALU42226.1, ALU42227.1, ALU42228.1, ALU42229.1, ALU42230.1, ALU42231.1, ALU42232.1, ALU42233.1, fadJ, fadI, fadE, ALU42968.1, fadA, fadB, ALU43684.1, ALU44409.1, ALU45540.1, ALU45665.1
Valine, leucine and isoleucine degradation, and acyl-CoA dehydrogenase activity: ALU41628.1, mmsB, ALU42221.1, ALU42222.1, ALU42223.1, mmsA, ALU42225.1, ALU42226.1, ALU42227.1, ALU42228.1, ALU42229.1, ALU42230.1, ALU42231.1, ALU42232.1, ALU42233.1, fadJ, fadI, fadE, fadA, fadB, ALU45540.1
Lipid oxidation, and Valine catabolic process: ALU41628.1, mmsB, ALU42221.1, ALU42222.1, ALU42223.1, mmsA, ALU42225.1, fadJ, fadI, fadE, fadA, fadB, ALU45540.1
Geraniol degradation, and Acyl-CoA dehydrogenase, C-terminal domain: ALU41628.1, fadJ, fadI, fadA, fadB, ALU45540.1
Mixed, incl. Valine catabolic process, and Enoyl-CoA hydratase, C-terminal: mmsB, ALU42221.1, ALU42222.1, ALU42223.1, mmsA, ALU42225.1
methylcrotonoyl-CoA carboxylase complex, and Enoyl-CoA hydratase, C-terminal: ALU42227.1, ALU42228.1, ALU42229.1, ALU42230.1, ALU42231.1
Electron transfer flavoprotein domain, and acyl-CoA binding: ALU41991.1, ALU41992.1, ALU41993.1, ALU41994.1, ALU42101.1
Mixed, incl. Rhodanese Homology Domain, and Mtb iron assimilation by chelation: ALU41476.1, ALU42096.1, ALU42499.1, ALU42730.1, ALU43443.1, ALU43444.1, ALU43445.1, ALU43446.1, ALU43447.1, ALU43685.1
Mixed, incl. HTH ArsR-type DNA-binding domain, and Rhodanese Homology Domain: ALU43443.1, ALU43444.1, ALU43445.1, ALU43446.1, ALU43447.1
Mixed, incl. Superoxide dismutase activity, and 3-Oxoacyl-[acyl-carrier-protein (ACP)] synthase III C terminal: ALU41476.1, ALU42096.1, ALU42499.1, ALU42730.1, ALU43685.1
Mixed, incl. Glycosyltransferase 2-like, and 4Fe-4S single cluster domain: ALU46098.1, ALU45790.1, ALU45791.1, ALU45792.1, ALU45794.1
Putative esterase, and Flavodoxin-like: ALU42171.1, ALU42172.1, ALU43631.1, ALU44597.1, ALU45407.1
Mixed, incl. Phosphopantetheine attachment site, and Phytanoyl-CoA dioxygenase-like: ALU41744.1, ALU41745.1, ALU41747.1, ALU41748.1, ALU41749.1, ALU41751.1, ALU41753.1, ALU41754.1, acpP, ALU45812.1, ALU45813.1, ALU45814.1, ALU45815.1, ALU45816.1, ALU45817.1, ALU45818.1, ALU45820.1, ALU45821.1, ALU45823.1, ALU45824.1, ALU45826.1
Mostly uncharacterized, incl. Fatty acid desaturase, and Aminotransferase class-III: ALU45812.1, ALU45813.1, ALU45814.1, ALU45815.1, ALU45816.1, ALU45817.1, ALU45818.1, ALU45820.1, ALU45823.1, ALU45824.1, ALU45826.1
Mixed, incl. 2Fe-2S iron-sulfur cluster binding domain, and Aminoacyltransferase activity: ALU45814.1, ALU45815.1, ALU45816.1, ALU45817.1, ALU45818.1
Mixed, incl. Phytanoyl-CoA dioxygenase-like, and Cupin 2, conserved barrel: ALU41744.1, ALU41745.1, ALU41747.1, ALU41748.1, ALU41751.1, ALU41753.1, ALU41754.1
Mixed, incl. KOW (Kyprides, Ouzounis, Woese) motif., and Large ribosomal subunit: rpmD, rplR, rplF, rplE, rplX
Mixed, incl. L-rhamnose mutarotase, and Major facilitator superfamily domain: ALU41622.1, AT705_01585, ALU41730.1, ALU41731.1, ALU41732.1, ALU41733.1, ALU41734.1, ALU41738.1, ALU41741.1, ALU41742.1, ALU41743.1, ALU43247.1, ALU45460.1, ALU45972.1, ALU45973.1
Mixed, incl. L-rhamnose mutarotase, and ROK family: AT705_01585, ALU41730.1, ALU41731.1, ALU41732.1, ALU41733.1, ALU41734.1, ALU43247.1, ALU45460.1, ALU45972.1, ALU45973.1
Mixed, incl. Dioxin degradation, and D-amino-acid dehydrogenase activity: ALU41731.1, ALU41732.1, ALU41733.1, ALU41734.1, ALU45460.1
L-rhamnose mutarotase, and ROK family: AT705_01585, ALU41730.1, ALU43247.1, ALU45972.1, ALU45973.1
Mixed, incl. Microtubule, and Acetyltransferase (GNAT) domain: ALU41622.1, ALU41738.1, ALU41741.1, ALU41742.1, ALU41743.1
Mixed, incl. Sulfur relay system, and Iron-sulfur cluster assembly: ALU41492.1, ALU41504.1, ALU41846.1, ALU41847.1, ALU42114.1, ALU42115.1, ALU42116.1, ALU43000.1, ALU45030.1, ALU43001.1, ALU45031.1, ALU43002.1, ALU45032.1, ALU43003.1, fdx, hscA, ALU45033.1, iscA, ALU43008.1, ALU43009.1, iscR, ALU43011.1, ALU43012.1, ALU43463.1, ALU43464.1, ALU43465.1, ALU43647.1, ALU43822.1, ALU43823.1, thiC, ALU43825.1, thiS, ALU45091.1, ALU43827.1, ALU43828.1, ALU43891.1, ALU43892.1, ALU43893.1, ALU44044.1, ALU44304.1, erpA, ALU44306.1, ALU44916.1, ALU44917.1, ALU45158.1, ALU44918.1, moaC, ALU44920.1, ALU44921.1, ALU44922.1, ALU44923.1, ALU44924.1, ALU45159.1, moaA, ALU44927.1, ALU44928.1, ALU44929.1, ALU45742.1, ALU46096.1, ALU45843.1
Mixed, incl. Sulfur relay system, and Iron-sulfur cluster assembly: ALU41504.1, ALU42114.1, ALU42115.1, ALU42116.1, ALU43000.1, ALU45030.1, ALU43001.1, ALU45031.1, ALU43002.1, ALU45032.1, ALU43003.1, fdx, hscA, ALU45033.1, iscA, ALU43008.1, ALU43009.1, iscR, ALU43011.1, ALU43012.1, ALU43647.1, ALU43822.1, ALU43823.1, thiC, ALU43825.1, thiS, ALU45091.1, ALU43827.1, ALU43828.1, ALU43891.1, ALU43892.1, ALU43893.1, ALU44044.1, ALU44304.1, erpA, ALU44306.1, ALU44916.1, ALU44917.1, ALU45158.1, ALU44918.1, moaC, ALU44920.1, ALU44921.1, ALU44922.1, ALU44923.1, ALU44924.1, ALU45159.1, moaA, ALU44927.1, ALU44928.1, ALU44929.1
Mixed, incl. Prosthetic group metabolic process, and Thiamine biosynthetic process: ALU42114.1, ALU42115.1, ALU42116.1, ALU43822.1, ALU43823.1, thiC, ALU43825.1, thiS, ALU45091.1, ALU43827.1, ALU43828.1, ALU44916.1, ALU44917.1, ALU45158.1, ALU44918.1, moaC, ALU44920.1, ALU44921.1, ALU44922.1, ALU44923.1, ALU44924.1, ALU45159.1, moaA, ALU44927.1, ALU44928.1, ALU44929.1
Prosthetic group metabolic process, and Molybdate ion transport: ALU43828.1, ALU44916.1, ALU44917.1, ALU45158.1, ALU44918.1, moaC, ALU44920.1, ALU44921.1, ALU44922.1, ALU44923.1, ALU44924.1, ALU45159.1, moaA, ALU44927.1, ALU44928.1, ALU44929.1
Prosthetic group metabolic process: ALU43828.1, ALU45158.1, ALU44918.1, moaC, ALU44920.1, ALU44921.1, ALU44922.1, moaA
Mixed, incl. Nucleobase catabolic process, and 2Fe-2S iron-sulfur cluster binding domain: ALU44916.1, ALU44917.1, ALU44923.1, ALU44924.1, ALU45159.1
Mixed, incl. Thiamine biosynthetic process, and Acyl-CoA thioester hydrolase YbgC/YbaW family: ALU42114.1, ALU42115.1, ALU42116.1, ALU43822.1, ALU43823.1, thiC, ALU43825.1, thiS, ALU45091.1, ALU43827.1
